A KEGG organism pathway
Organism: Aricia agestis (brown argus) (Eukaryotes > Animals > Insects > Lepidoptera)
Genes are placed on KEGG's reference pathway by orthology. The organism may not use every step.

## Interactions and regulation (reference wiring, genes placed by orthology)
por activates Wnt6 group (Wnt6, Wnt2, Wnt4, Wnt10, wg, 121727627 [WNT4], 121727708 [WNT5], 121729515 [WNT11]).
Wnt6 group activates fz4/fz2/fz and arr.
arr binds fz4/fz2/fz.
fz4/fz2/fz acts indirectly on dsh.
dsh inhibits sgg.
dsh binds CkIIalpha.
sgg inhibits arm by phosphorylation.
arm activates pan.
pan induces expression of Myc, Jra and cycD/121728849 [CCND3].
Notum inhibits Wnt6 group.
Pka-C1 binds Psn.
Pka-C1 inhibits sgg.
Pka-C1 phosphorylates arm.
Psn activates arm.
CKIalpha binds Axn and arm.
Axn binds dco, dsh, sgg, 121725232 [APC] and arm.
121725232 [APC] binds arm and dsh.
121733621 [LZTS2] inhibits arm.
Tak1 phosphorylates nmo.
nmo inhibits pan by phosphorylation.
pont binds pan and arm.
Med activates pan.
121729122 [EP300] binds pan.
121730184 [WIF1] inhibits Wnt6 group.
121733182 [BAMBI] activates arr and fz4/fz2/fz by binding.
121733182 [BAMBI] activates dsh.
nkd activates dsh.
nkd inhibits dsh.
dsh acts indirectly on RhoL/Mtl/121732485 [RAC1].
dsh binds Vang and esn.
esn binds Vang.
RhoL/Mtl/121732485 [RAC1] activates bsk.
p53 acts indirectly on 121739144 [SIAH1]/121731737 [SIAH1]/121732633 [SIAH1].
121739144 [SIAH1]/121731737 [SIAH1]/121732633 [SIAH1] binds 121735388 [CACYBP] and arm.
121735388 [CACYBP] binds SkpA.
SkpA binds ebi.
ebi binds 121725232 [APC].
ebi ubiquitinates arm.
121725232 [APC] binds SkpA.
slmb ubiquitinates arm.
slmb binds SkpA.
SkpA binds Cul1.
Cul1 binds Roc1a.
CtBP inhibits pan.
Gro/121734362 [GRO] inhibits pan.
p120ctn inhibits pan.
Rho1 acts indirectly on bsk.
Rho1 dissociates from DAAM.
DAAM binds dsh.
121729515 [WNT11] activates fz4/fz2/fz.
fz4/fz2/fz binds dlp, Ror/121729268 [ROR1] and dnt/Drl-2.
121727708 [WNT5] activates fz4/fz2/fz.
fz4/fz2/fz acts indirectly on norpA/Plc21C.
norpA/Plc21C is linked to CaMKII, Cna/CanB and Pkc53E via Calcium cation.

## Genes
por (121729795): protein-serine O-palmitoleoyltransferase porcupine [K00181; EC 2.3.1.250]
wg (121740008): protein Wnt-1 [K03209]
121727627: protein Wnt-1-like [K00408]
121727708: protein Wnt-5b-like [K00444]
Wnt6 (121730364): protein Wnt-6 [K00445]
Wnt2 (121728035): protein Wnt-2-like [K00572]
Wnt4 (121728638): protein Wnt-4 [K01064]
Wnt10 (121726769): protein Wnt-10b [K01357]
121729515: protein Wnt-11b-like [K01384]
Notum (121733679): palmitoleoyl-protein carboxylesterase NOTUM [K19882; EC 3.1.1.98]
121730184: protein shifted-like isoform X1 [K01691]
dally (121729288): division abnormally delayed protein [K02306]
rk (121726614): lutropin-choriogonadotropic hormone receptor [K08399]
fz (121740529): frizzled-7 [K02432]
fz4 (121735297): frizzled-4 [K02354]
fz2 (121738934): frizzled-2 [K02375]
arr (121728839): low-density lipoprotein receptor-related protein 6 [K03068]
121733182: BMP and activin membrane-bound inhibitor homolog [K10162]
dco (121732807): casein kinase I [K08960; EC 2.7.11.1]
dsh (121725736): segment polarity protein dishevelled isoform X1 [K02353]
CkIIalpha (121730782): casein kinase II subunit alpha isoform X1 [K03097; EC 2.7.11.1]
nkd (121730645): protein naked cuticle homolog [K03213]
sgg (121734914): glycogen synthase kinase-3 beta-like isoform X1 [K03083; EC 2.7.11.26]
arm (121731553): armadillo segment polarity protein isoform X1 [K02105]
Axn (121732561): axin isoform X1 [K02157]
121725232: adenomatous polyposis coli homolog isoform X1 [K02085]
CKIalpha (121737602): casein kinase I-like isoform X1 [K08957; EC 2.7.11.1]
pan (121736446): protein pangolin, isoforms A/H/I/S isoform X1 [K04491]
121733621: leucine zipper putative tumor suppressor 2 homolog isoform X1 [K26471]
Cby (121732574): protein chibby homolog 1 [K23402]
CtBP (121737563): C-terminal-binding protein isoform X1 [K04496; EC 1.1.1.428]
121734362: protein groucho-like isoform X1 [K04497]
Gro (121734376): protein groucho-like [K04497]
p120ctn (121736321): catenin delta-2 isoform X1 [K23491]
121729122: CREB-binding protein-like [K04498; EC 2.3.1.48]
pont (121731030): ruvB-like helicase 1 [K04499; EC 5.6.2.4]
Med (121735957): mothers against decapentaplegic homolog 4 isoform X1 [K04501]
Smox (121740017): mothers against decapentaplegic homolog 3 [K23605]
Tak1 (121735293): mitogen-activated protein kinase kinase kinase 7 [K04427; EC 2.7.11.25]
nmo (121732122): serine/threonine-protein kinase NLK isoform X1 [K04468; EC 2.7.11.24]
Myc (121738693): myc proto-oncogene protein [K04377]
Jra (121737480): transcription factor AP-1 [K04448]
cycD (121728718): G1/S-specific cyclin-D2-like [K10151]
121728849: G1/S-specific cyclin-D3 [K10152]
Psn (121726250): presenilin-1 isoform X1 [K04505; EC 3.4.23.-]
Pka-C1 (121733523): cAMP-dependent protein kinase catalytic subunit 1 [K04345; EC 2.7.11.11]
p53 (121733245): cellular tumor antigen p53 isoform X1 [K04451]
121739144: E3 ubiquitin-protein ligase siah-1 isoform X1 [K04506; EC 2.3.2.27]
121731737: E3 ubiquitin-protein ligase SIAH1A-like [K04506; EC 2.3.2.27]
121732633: E3 ubiquitin-protein ligase SIAH1-like [K04506; EC 2.3.2.27]
121735388: calcyclin-binding protein [K04507]
SkpA (121728713): S-phase kinase-associated protein 1 [K03094]
ebi (121729647): F-box-like/WD repeat-containing protein TBL1X [K04508]
slmb (121725672): F-box/WD repeat-containing protein 11 [K03362]
Cul1 (121737860): cullin-1 [K03347]
Roc1a (121728616): RING-box protein 1A [K03868; EC 2.3.2.32]
dlp (121729936): glypican-6 [K08110]
Ror (121740071): tyrosine-protein kinase transmembrane receptor Ror-like [K05122; EC 2.7.10.1]
121729268: tyrosine-protein kinase transmembrane receptor Ror-like isoform X1 [K05122; EC 2.7.10.1]
dnt (121730163): tyrosine-protein kinase Drl-like [K05128; EC 2.7.10.1]
Drl-2 (121730379): tyrosine-protein kinase Dnt [K05128; EC 2.7.10.1]
Vang (121733792): vang-like protein 1 isoform X1 [K04510]
esn (121737028): protein prickle-like [K04511]
DAAM (121734958): disheveled-associated activator of morphogenesis 1 isoform X1 [K04512]
Rho1 (121737064): ras-like GTP-binding protein Rho1 isoform X1 [K04513]
RhoL (121729696): ras-like GTP-binding protein RhoL [K04392]
121732485: ras-related protein Rac1 isoform X1 [K04392]
Mtl (121725298): ras-related C3 botulinum toxin substrate 1 [K04392]
bsk (121735340): stress-activated protein kinase JNK isoform X1 [K04440; EC 2.7.11.24]
norpA (121734924): 1-phosphatidylinositol 4,5-bisphosphate phosphodiesterase isoform X1 [K05858; EC 3.1.4.11]
Plc21C (121737488): 1-phosphatidylinositol 4,5-bisphosphate phosphodiesterase classes I and II isoform X1 [K05858; EC 3.1.4.11]
CaMKII (121731252): calcium/calmodulin-dependent protein kinase type II alpha chain [K04515; EC 2.7.11.17]
Cna (121731663): serine/threonine-protein phosphatase 2B catalytic subunit 2-like [K04348; EC 3.1.3.16]
CanB (121734634): calcineurin subunit B type 2 isoform X1 [K06268]
Pkc53E (121732852): protein kinase C, brain isozyme [K02677; EC 2.7.11.13]

Name of this pathway: Wnt signaling pathway - Aricia agestis (brown argus)
KEGG pathway aage04310
Class: Environmental Information Processing > Signal transduction
